Tetrahydrofolate biosynthesis in Chimaeribacter arupi

Class: Cofactor biosynthesis. Proteins placed by automatic annotation (unreviewed entries).

Sub-pathway: 2-amino-4-hydroxy-6-hydroxymethyl-7,8-dihydropteridine diphosphate from 7,8-dihydroneopterin triphosphate
Step 3 of 4: dihydroneopterin aldolase (EC 4.1.2.25); 7,8-dihydroneopterin epimerase (EC 5.1.99.8). Genes: folB (CYR34_17480, A0A2N5EJ85)
  7,8-dihydroneopterin = 6-hydroxymethyl-7,8-dihydropterin + glycolaldehyde [RHEA:10540]
  7,8-dihydroneopterin = 7,8-dihydromonapterin [RHEA:45328]

Sub-pathway: 7,8-dihydrofolate from 2-amino-4-hydroxy-6-hydroxymethyl-7,8-dihydropteridine diphosphate and 4-aminobenzoate
Step 1 of 2: dihydropteroate synthase (EC 2.5.1.15). Genes: CYR34_16315 (A0A2N5EJT6)
  (7,8-dihydropterin-6-yl)methyl diphosphate + 4-aminobenzoate = 7,8-dihydropteroate + diphosphate [RHEA:19949]
Step 2 of 2: tetrahydrofolate synthase (EC 6.3.2.17); dihydrofolate synthase (EC 6.3.2.12). Genes: CYR34_07275 (A0A2N5EPY5)
  (6S)-5,6,7,8-tetrahydrofolyl-(gamma-L-Glu)(n) + L-glutamate + ATP = (6S)-5,6,7,8-tetrahydrofolyl-(gamma-L-Glu)(n+1) + ADP + phosphate + H(+) [RHEA:10580]
  7,8-dihydropteroate + L-glutamate + ATP = 7,8-dihydrofolate + ADP + phosphate + H(+) [RHEA:23584]
  (6R)-5,10-methylenetetrahydrofolyl-(gamma-L-Glu)(n) + L-glutamate + ATP = (6R)-5,10-methylenetetrahydrofolyl-(gamma-L-Glu)(n+1) + ADP + phosphate + H(+) [RHEA:51912]
  10-formyltetrahydrofolyl-(gamma-L-Glu)(n) + L-glutamate + ATP = 10-formyltetrahydrofolyl-(gamma-L-Glu)(n+1) + ADP + phosphate + H(+) [RHEA:51904]

Sub-pathway: 5,6,7,8-tetrahydrofolate from 7,8-dihydrofolate
Step 1 of 1: dihydrofolate reductase (EC 1.5.1.3). Genes: CYR34_03100 (A0A2N5ERP3)
  (6S)-5,6,7,8-tetrahydrofolate + NADP(+) = 7,8-dihydrofolate + NADPH + H(+) [RHEA:15009]

Not placed at a step:
Other members. Genes: CYR34_15690 (A0A2N5EKE0)
